Organism: Acetobacter okinawensis. Proteins placed by automatic annotation (unreviewed entries).

Sub-pathway: acetyl-CoA from acetate
Step 1 of 2: acetate kinase (EC 2.7.2.1). Genes: ackA (HK26_07445, A0A252BS89)
  acetate + ATP = acetyl phosphate + ADP [RHEA:11352]

Pathway: acetyl-CoA biosynthesis (metabolic intermediate biosynthesis) in Acetobacter okinawensis.
